CTP biosynthesis via de novo pathway in Colletotrichum graminicola M1.001

Class: Pyrimidine metabolism. Proteins placed by automatic annotation (unreviewed entries).

Sub-pathway: CTP from UDP
Step 2 of 2: CTP synthase (glutamine hydrolyzing) (EC 6.3.4.2). Genes: GLRG_10811 (E3QXR4)
  UTP + L-glutamine + ATP + H2O = CTP + L-glutamate + ADP + phosphate + 2 H(+) [RHEA:26426]
